Dimethylallyl diphosphate biosynthesis in Botrytis porri

Class: Isoprenoid biosynthesis. Proteins placed by automatic annotation (unreviewed entries).

Sub-pathway: dimethylallyl diphosphate from isopentenyl diphosphate
Step 1 of 1: isopentenyl-diphosphate Delta-isomerase (EC 5.3.3.2). Genes: BPOR_0731g00070 (A0A4Z1KFH5)
  isopentenyl diphosphate = dimethylallyl diphosphate [RHEA:23284]
